Organism: Thermovibrio ammonificans HB-1, genome GCF_000185805.1 (Aquificota); 8 of 12 orthologous groups of one pathway present.

- MetL1, Aspartate kinase (COG0527; EC 2.7.2.4): THEAM_RS01925 (WP_013537133.1, 406 aa)
- Asd, Aspartate-semialdehyde dehydrogenase (COG0136; EC 1.2.1.11): THEAM_RS01810 (WP_013537108.1, 338 aa)
- DapA, 4-hydroxy-tetrahydrodipicolinate synthase (COG0329; EC 4.3.3.7): THEAM_RS00940 (WP_013536941.1, 290 aa)
- DapB, 4-hydroxy-tetrahydrodipicolinate reductase (COG0289; EC 1.17.1.8): THEAM_RS00950 (WP_013536943.1, 260 aa)
- DapD, Tetrahydrodipicolinate N-succinyltransferase (COG2171; EC 2.3.1.117): THEAM_RS06270 (WP_013537996.1, 272 aa)
- AbgB, N-acetyldiaminopimelate deacetylase (COG1473; EC 3.5.1.47): THEAM_RS00400 (WP_013536839.1, 406 aa)
- DapF, Diaminopimelate epimerase (COG0253; EC 5.1.1.7): THEAM_RS06370 (WP_013538015.1, 269 aa)
- LysA, Diaminopimelate decarboxylase (COG0019; EC 4.1.1.20): THEAM_RS03205 (WP_013537388.1, 419 aa), THEAM_RS04725 (WP_013537691.1, 450 aa)
Not found in this genome: ARO8 (COG1167), LysX (COG0189), Lys2b (COG3320), Saccharopine reductase (COG1748)

Pathway or system: Lysine biosynthesis.
